UDP-alpha-D-xylose biosynthesis in Brevundimonas naejangsanensis

Class: Nucleotide-sugar biosynthesis. Proteins placed by automatic annotation (unreviewed entries).

Other members. Genes: D8I30_13365 (A0A494RI47)
